One subsystem of EMBL GEMs Gloeobacter violaceus PCC 7421, a genome-scale metabolic model of Gloeobacter violaceus PCC 7421: 70 reactions and 36 genes.
The model file names no subsystems; reactions are grouped by the subsystem or pathway that their identifiers have in BiGG, VMH, KEGG or MetaCyc, so a group may be only a fragment of its pathway.

1. Adenine deaminase, EC 3.5.4.2
   Adenine + H+ + H2O -> Hypoxanthine + Ammonium  (cytosol)
   Genes: NP_926341.1

2. Hypoxanthine phosphoribosyltransferase (Hypoxanthine), EC 2.4.2.8
   Hypoxanthine + 5-Phospho-alpha-D-ribose 1-diphosphate -> IMP + Diphosphate  (cytosol)
   Genes: NP_925736.1

3. Adenylate kinase, EC 2.7.4.3
   AMP + ATP <-> 2 ADP  (cytosol)
   Genes: NP_924338.1

4. Adentylate kinase (GTP), EC 2.7.4.4
   AMP + GTP <-> ADP + GDP  (cytosol)
   Genes: NP_924338.1

5. Adenylate cyclase, EC 4.6.1.1
   ATP -> CAMP + Diphosphate  (cytosol)
   Genes: NP_923716.1 or NP_925944.1

6. 3',5'-cyclic-nucleotide phosphodiesterase, EC 3.1.4.53
   CAMP + H2O -> AMP + H+  (cytosol)
   Genes: NP_924817.1

7. Adenine phosphoribosyltransferase, EC 2.4.2.8
   Adenine + 5-Phospho-alpha-D-ribose 1-diphosphate -> AMP + Diphosphate  (cytosol)
   Genes: NP_925693.1 or NP_925736.1

8. ATP amine hydrolysis (spontaneous), EC 3.5.4.18
   ATP + H+ + H2O -> ITP + Ammonium  (cytosol)
   Genes: none (spontaneous)

9. Adentylate kinase (ITP)
   AMP + ITP <-> ADP + IDP  (cytosol)
   Genes: NP_924338.1

10. Nucleoside-triphosphatase (ITP), EC 3.6.1.5
   H2O + ITP -> H+ + IDP + Phosphate  (cytosol)
   Genes: NP_926392.1 or NP_927214.1

11. Nucleoside triphosphate pyrophosphorylase (itp), EC 3.6.1.8
   H2O + ITP -> H+ + IMP + Diphosphate  (cytosol)
   Genes: NP_923478.1 or NP_925540.1

12. Cytosine deaminase, EC 3.5.4.1
   Cytosine + H+ + H2O -> Ammonium + Uracil  (cytosol)
   Genes: NP_923999.1 or NP_925474.1

13. Uracil phosphoribosyltransferase, EC 2.4.2.9
   5-Phospho-alpha-D-ribose 1-diphosphate + Uracil -> Diphosphate + UMP  (cytosol)
   Genes: NP_923009.1 or NP_923773.1

14. 5'-nucleotidase (UMP), EC 3.1.3.5
   H2O + UMP -> Phosphate + Uridine  (cytosol)
   Genes: NP_924298.1 or NP_925884.1

15. UMP kinase, EC 2.7.4.4
   ATP + UMP <-> ADP + UDP  (cytosol)
   Genes: NP_924752.1 or NP_925286.1

16. Cytidylate kinase (CMP), EC 2.7.4.25
   ATP + CMP <-> ADP + CDP  (cytosol)
   Genes: NP_924752.1 or NP_925286.1

17. Nucleoside-diphosphate kinase (ATP:CDP), EC 2.7.4.6
   ATP + CDP <-> ADP + CTP  (cytosol)
   Genes: NP_923656.1

18. Nucleoside-triphosphatase (CTP), EC 3.6.1.5
   CTP + H2O -> CDP + H+ + Phosphate  (cytosol)
   Genes: NP_926392.1 or NP_927214.1

19. Pyruvate kinase(4), EC 2.7.1.40
   CDP + H+ + Phosphoenolpyruvate -> CTP + Pyruvate  (cytosol)
   Genes: NP_926441.1

20. Nucleoside triphosphate pyrophosphorylase (ctp), EC 3.6.1.8
   CTP + H2O -> CMP + H+ + Diphosphate  (cytosol)
   Genes: NP_925540.1

21. Ribonucleoside-diphosphate reductase (CDP), EC 1.17.4.1
   CDP + Reduced thioredoxin -> DCDP + H2O + Oxidized thioredoxin  (cytosol)
   Genes: NP_926912.1

22. Cytidylate kinase (dCMP), EC 2.7.4.25
   ATP + DCMP <-> ADP + DCDP  (cytosol)
   Genes: NP_925286.1

23. Nucleoside-diphosphate kinase (ATP:dCDP), EC 2.7.4.6
   ATP + DCDP <-> ADP + DCTP  (cytosol)
   Genes: NP_923656.1

24. DCTP deaminase, EC 3.5.4.13
   DCTP + H+ + H2O -> DUTP + Ammonium  (cytosol)
   Genes: NP_926456.1

25. DUTP diphosphatase, EC 3.6.1.23
   DUTP + H2O -> DUMP + H+ + Diphosphate  (cytosol)
   Genes: NP_924411.1 or NP_925718.1

26. 5'-nucleotidase (dUMP), EC 3.1.3.89
   DUMP + H2O -> Deoxyuridine + Phosphate  (cytosol)
   Genes: NP_924298.1 or NP_925884.1

27. Deoxyuridine kinase (ATP:Deoxyuridine), EC 2.7.1.21
   ATP + Deoxyuridine -> ADP + DUMP + H+  (cytosol)

28. Uridylate kinase (dUMP), EC 2.7.4.9
   ATP + DUMP <-> ADP + DUDP  (cytosol)
   Genes: NP_925286.1

29. Nucleoside-diphosphate kinase (ATP:dUDP), EC 2.7.4.6
   ATP + DUDP <-> ADP + DUTP  (cytosol)
   Genes: NP_923656.1

30. Nucleoside triphosphate pyrophosphorylase (dctp), EC 3.6.1.65
   DCTP + H2O -> DCMP + H+ + Diphosphate  (cytosol)
   Genes: NP_925540.1 or NP_925718.1

31. Guanosine kinase, EC 2.7.1.73
   ATP + Guanosine -> ADP + GMP + H+  (cytosol)
   Genes: NP_923737.1

32. Guanylate kinase (GMP:ATP), EC 2.7.4.8
   ATP + GMP <-> ADP + GDP  (cytosol)
   Genes: NP_924567.1

33. GTP diphosphohydrolase, EC 3.6.1.5
   GTP + 2 H2O -> GMP + 2 H+ + 2 Phosphate  (cytosol)
   Genes: NP_925061.1

34. GTP amine hydrolysis (spontaneous)
   GTP + H+ + H2O -> Ammonium + XTP  (cytosol)
   Genes: none (spontaneous)

35. Nucleoside triphosphate pyrophosphorylase (xtp), EC 3.6.1.66
   H2O + XTP -> H+ + Diphosphate + Xanthosine 5'-phosphate  (cytosol)
   Genes: NP_923478.1

36. Guanylate cyclase, EC 4.6.1.2
   GTP -> 3',5'-Cyclic GMP + Diphosphate  (cytosol)
   Genes: NP_923716.1

37. 3',5'-cyclic-nucleotide phosphodiesterase, EC 3.1.4.35
   3',5'-Cyclic GMP + H2O -> GMP + H+  (cytosol)
   Genes: NP_924817.1

38. Guanine deaminase, EC 3.5.4.3
   Guanine + H+ + H2O -> Ammonium + Xanthine  (cytosol)
   Genes: NP_926464.1

39. Purine-nucleoside phosphorylase (Xanthosine), EC 2.4.2.1
   Phosphate + Xanthosine <-> Alpha-D-Ribose 1-phosphate + Xanthine  (cytosol)

40. Xanthine phosphoribosyltransferase, EC 2.4.2.8
   5-Phospho-alpha-D-ribose 1-diphosphate + Xanthine -> Diphosphate + Xanthosine 5'-phosphate  (cytosol)
   Genes: NP_925736.1

41. Nucleoside-diphosphate kinase (ATP:GDP), EC 2.7.4.6
   ATP + GDP <-> ADP + GTP  (cytosol)
   Genes: NP_923656.1

42. Nucleoside-diphosphate kinase (ATP:UDP), EC 2.7.4.6
   ATP + UDP <-> ADP + UTP  (cytosol)
   Genes: NP_923656.1

43. Nucleoside triphosphate pyrophosphorylase (utp), EC 3.6.1.8
   H2O + UTP -> H+ + Diphosphate + UMP  (cytosol)
   Genes: NP_925540.1

44. Nicotinate-nucleotide adenylyltransferase, EC 2.7.7.18
   ATP + H+ + Nicotinate D-ribonucleotide <-> Deamino-NAD+ + Diphosphate  (cytosol)
   Genes: NP_924606.1 or NP_926962.1

45. 5'-nucleotidase (CMP), EC 3.1.3.91
   CMP + H2O -> Cytidine + Phosphate  (cytosol)
   Genes: NP_923390.1

46. 5'-nucleotidase (AMP), EC 3.1.3.5
   AMP + H2O -> Adenosine + Phosphate  (cytosol)
   Genes: NP_923390.1

47. Adenosine deaminase, EC 3.5.4.4
   Adenosine + H+ + H2O -> Inosine + Ammonium  (cytosol)
   Genes: NP_923067.1

48. Inosine hydrolase, EC 3.2.2.8
   H2O + Inosine -> Hypoxanthine + D-Ribose  (cytosol)
   Genes: NP_925425.1

49. Insosine kinase, EC 2.7.1.73
   ATP + Inosine -> ADP + H+ + IMP  (cytosol)
   Genes: NP_923737.1

50. Adenosine kinase, EC 2.7.1.74
   Adenosine + ATP -> ADP + AMP + H+  (cytosol)
   Genes: NP_924338.1

51. Nucleoside-triphosphatase (GTP), EC 3.6.5.6
   GTP + H2O -> GDP + H+ + Phosphate  (cytosol)
   Genes: NP_926392.1 or NP_927214.1

52. Nucleoside triphosphate pyrophosphorylase (gtp), EC 3.6.1.8
   GTP + H2O -> GMP + H+ + Diphosphate  (cytosol)
   Genes: NP_923815.1 or NP_925540.1

53. Nucleoside triphosphate pyrophosphorylase (atp), EC 3.6.1.8
   ATP + H2O -> AMP + H+ + Diphosphate  (cytosol)
   Genes: NP_925540.1

54. Pyruvate kinase(2), EC 2.7.1.40
   H+ + Phosphoenolpyruvate + UDP -> Pyruvate + UTP  (cytosol)
   Genes: NP_926441.1

55. Pyruvate kinase(3), EC 2.7.1.40
   GDP + H+ + Phosphoenolpyruvate -> GTP + Pyruvate  (cytosol)
   Genes: NP_926441.1

56. Ribonucleoside-diphosphate reductase (ADP), EC 1.17.4.1
   ADP + Reduced thioredoxin -> DADP + H2O + Oxidized thioredoxin  (cytosol)
   Genes: NP_926912.1

57. Deoxyadenylate kinase, EC 2.7.4.3
   ATP + DAMP <-> ADP + DADP  (cytosol)
   Genes: NP_924338.1

58. Nucleoside-diphosphate kinase (ATP:dADP), EC 2.7.4.6
   ATP + DADP <-> ADP + DATP  (cytosol)
   Genes: NP_923656.1

59. Nucleoside triphosphate pyrophosphorylase (datp), EC 3.6.1.19
   DATP + H2O -> DAMP + H+ + Diphosphate  (cytosol)
   Genes: NP_925540.1

60. Ribonucleoside-diphosphate reductase (GDP), EC 1.17.4.1
   GDP + Reduced thioredoxin -> DGDP + H2O + Oxidized thioredoxin  (cytosol)
   Genes: NP_926912.1

61. Deoxyguanylate kinase (dGMP:ATP), EC 2.7.4.8
   ATP + DGMP <-> ADP + DGDP  (cytosol)

62. Nucleoside-diphosphate kinase (ATP:dGDP), EC 2.7.4.6
   ATP + DGDP <-> ADP + DGTP  (cytosol)
   Genes: NP_923656.1

63. Nucleoside triphosphate pyrophosphorylase (dgtp), EC 3.6.1.19
   DGTP + H2O -> DGMP + H+ + Diphosphate  (cytosol)
   Genes: NP_923815.1 or NP_925540.1

64. Ribonucleoside-diphosphate reductase (UDP), EC 1.17.4.1
   Reduced thioredoxin + UDP -> DUDP + H2O + Oxidized thioredoxin  (cytosol)
   Genes: NP_926912.1

65. Xanthosine hydrolase, EC 3.2.2.1
   H2O + Xanthosine -> D-Ribose + Xanthine  (cytosol)
   Genes: NP_925425.1

66. DTMP kinase, EC 2.7.4.9
   ATP + DTMP <-> ADP + DTDP  (cytosol)
   Genes: NP_923624.1

67. Nucleoside-diphosphate kinase (ATP:dTDP), EC 2.7.4.6
   ATP + DTDP <-> ADP + DTTP  (cytosol)
   Genes: NP_923656.1

68. Nucleoside triphosphate pyrophosphorylase (dttp), EC 3.6.1.19
   DTTP + H2O -> DTMP + H+ + Diphosphate  (cytosol)
   Genes: NP_925540.1 or NP_925718.1

69. 5'-nucleotidase (dTMP), EC 3.1.3.89
   DTMP + H2O -> Phosphate + Thymidine  (cytosol)
   Genes: NP_924298.1 or NP_925884.1

70. Thymidine kinase (ATP:thymidine), EC 2.7.1.21
   ATP + Thymidine -> ADP + DTMP + H+  (cytosol)

Subsystem: Nucleotide Salvage Pathway